Pathway: Glycerophospholipid metabolism - Arcobacter aquimarinus
KEGG pathway aaqi00564
Organism: Arcobacter aquimarinus (Prokaryotes > Bacteria > Campylobacterota > Arcobacter)
Genes are placed on KEGG's reference pathway by orthology. The organism may not use every step.
Class: Metabolism > Lipid metabolism

[Phosphatidylethanolamine (PE) biosynthesis, PA => PS => PE (module M00093, complete in this genome)]
1) Phosphatidate => CDP-diacylglycerol. CTP + Phosphatidate <=> Diphosphate + CDP-diacylglycerol (R01799, EC 2.7.7.41). Catalysed by phosphatidate cytidylyltransferase: cdsA (AAQM_0213).
2) CDP-diacylglycerol => Phosphatidylserine. CDP-diacylglycerol + L-Serine <=> CMP + Phosphatidylserine (R01800, EC 2.7.8.8). Catalysed by CDP-diacylglycerol---serine O-phosphatidyltransferase: pssA (AAQM_1222).
3) Phosphatidylserine => Phosphatidylethanolamine. Phosphatidylserine <=> Phosphatidylethanolamine + CO2 (R02055, EC 4.1.1.65). Catalysed by phosphatidylserine decarboxylase: psd (AAQM_2348).

[Further reactions]
* 1,2-Diacyl-sn-glycerol => Phosphatidate. ATP + 1,2-Diacyl-sn-glycerol <=> ADP + Phosphatidate (R02240, EC 2.7.1.107). Catalysed by diacylglycerol kinase (ATP): dgkA (AAQM_2530).
* Phosphatidylcholine => 1-Acyl-sn-glycero-3-phosphocholine. Phosphatidylcholine + H2O <=> 1-Acyl-sn-glycero-3-phosphocholine + Fatty acid (R01315, EC 3.1.1.4). Catalysed by phospholipase A1/A2: pldA (AAQM_0880).
* Phosphatidylcholine => 2-Acyl-sn-glycero-3-phosphocholine. Phosphatidylcholine + H2O <=> 2-Acyl-sn-glycero-3-phosphocholine + Fatty acid (R01316, EC 3.1.1.32). Catalysed by phospholipase A1/A2: pldA.
* sn-Glycerol 3-phosphate <=> Glycerone phosphate. sn-Glycerol 3-phosphate + NAD+ <=> Glycerone phosphate + NADH + H+ (R00842, EC 1.1.1.94). Catalysed by glycerol-3-phosphate dehydrogenase (NAD(P)+): gpsA (AAQM_0027).
* 1-Acyl-sn-glycerol 3-phosphate => Phosphatidate. Phosphatidate + CoA <=> 1-Acyl-sn-glycerol 3-phosphate + Acyl-CoA (R02241, EC 2.3.1.51). Catalysed by 1-acyl-sn-glycerol-3-phosphate acyltransferase: plsC (AAQM_2293).
* sn-Glycerol 3-phosphate <=> Glycerone phosphate. sn-Glycerol 3-phosphate + NADP+ <=> Glycerone phosphate + NADPH + H+ (R00844, EC 1.1.1.94). Catalysed by glycerol-3-phosphate dehydrogenase (NAD(P)+): gpsA.
* sn-Glycerol 3-phosphate => 1-Acyl-sn-glycerol 3-phosphate. Acyl phosphate + sn-Glycerol 3-phosphate <=> 1-Acyl-sn-glycerol 3-phosphate + Orthophosphate (R12241, EC 2.3.1.275). Catalysed by acyl phosphate:glycerol-3-phosphate acyltransferase: plsY (AAQM_2246).
* Phosphatidylserine => 2-Acyl-sn-glycero-3-phosphoserine. Phosphatidylserine + H2O <=> 2-Acyl-sn-glycero-3-phosphoserine + Fatty acid (R04034, EC 3.1.1.32). Catalysed by phospholipase A1/A2: pldA.
* Phosphatidylethanolamine => 1-Acyl-sn-glycero-3-phosphoethanolamine. Phosphatidylethanolamine + H2O <=> 1-Acyl-sn-glycero-3-phosphoethanolamine + Fatty acid (R02053, EC 3.1.1.4). Catalysed by phospholipase A1/A2: pldA.
* Phosphatidylethanolamine => 2-Acyl-sn-glycero-3-phosphoethanolamine. Phosphatidylethanolamine + H2O <=> 2-Acyl-sn-glycero-3-phosphoethanolamine + Fatty acid (R02054, EC 3.1.1.32). Catalysed by phospholipase A1/A2: pldA.
* 2-Acyl-sn-glycero-3-phosphoethanolamine => Phosphatidylethanolamine. Acyl-[acyl-carrier protein] + 2-Acyl-sn-glycero-3-phosphoethanolamine <=> Acyl-carrier protein + Phosphatidylethanolamine (R04864, EC 2.3.1.40). Catalysed by acyl-[acyl-carrier-protein]-phospholipid O-acyltransferase / long-chain-fatty-acid--[acyl-carrier-protein] ligase: aas (AAQM_0256).
* CDP-diacylglycerol => Phosphatidylglycerophosphate. CDP-diacylglycerol + sn-Glycerol 3-phosphate <=> CMP + Phosphatidylglycerophosphate (R01801, EC 2.7.8.5). Catalysed by CDP-diacylglycerol---glycerol-3-phosphate 3-phosphatidyltransferase: pgsA (AAQM_0897).
* Phosphatidylglycerophosphate => Phosphatidylglycerol. Phosphatidylglycerophosphate + H2O <=> Phosphatidylglycerol + Orthophosphate (R02029, EC 3.1.3.27). Catalysed by phosphatidylglycerophosphatase A: pgpA (AAQM_0116).

[Modules complete in this genome]
* Phosphatidylethanolamine (PE) biosynthesis, PA => PS => PE (M00093)
